Pentose phosphate pathway - Dyella caseinilytica
KEGG pathway dcs00030
Organism: Dyella caseinilytica (Prokaryotes > Bacteria > other Gammaproteobacteria > Dyella)
The steps and any description are KEGG's general ones. This genome's genes are matched to them by orthology.
Class: Metabolism > Carbohydrate metabolism

Pentose phosphate pathway (Pentose phosphate cycle) (module M00004, complete in this genome):
(1) beta-D-Glucose 6-phosphate => D-Glucono-1,5-lactone 6-phosphate. beta-D-Glucose 6-phosphate + NADP+ <=> D-Glucono-1,5-lactone 6-phosphate + NADPH + H+ (R02736, EC 1.1.1.363, 1.1.1.49). Catalysed by glucose-6-phosphate 1-dehydrogenase: zwf (ISN74_19130), zwf (ISN74_20165). Alternatively: beta-D-Glucose 6-phosphate + NAD+ <=> D-Glucono-1,5-lactone 6-phosphate + NADH + H+ (R10907, EC 1.1.1.363). Catalysed by glucose-6-phosphate 1-dehydrogenase: zwf.
(2) D-Glucono-1,5-lactone 6-phosphate => 6-Phospho-D-gluconate. D-Glucono-1,5-lactone 6-phosphate + H2O <=> 6-Phospho-D-gluconate (R02035, EC 3.1.1.31). Catalysed by 6-phosphogluconolactonase: pgl (ISN74_20160).
(3) 6-Phospho-D-gluconate => D-Ribulose 5-phosphate. 6-Phospho-D-gluconate + NADP+ <=> D-Ribulose 5-phosphate + CO2 + NADPH + H+ (R01528, EC 1.1.1.44). Catalysed by 6-phosphogluconate dehydrogenase: gnd (ISN74_19135). Alternatively: 6-Phospho-D-gluconate + NAD+ <=> D-Ribulose 5-phosphate + CO2 + NADH + H+ (R10221, EC 1.1.1.343). Catalysed by 6-phosphogluconate dehydrogenase: gnd.
(4) D-Ribulose 5-phosphate <=> D-Xylulose 5-phosphate (R01529, EC 5.1.3.1). Catalysed by ribulose-phosphate 3-epimerase: rpe (ISN74_15960).
(5) From the product of step 3: D-Ribulose 5-phosphate <=> D-Ribose 5-phosphate. D-Ribose 5-phosphate <=> D-Ribulose 5-phosphate (R01056, EC 5.3.1.6). Catalysed by ribose 5-phosphate isomerase A: rpiA (ISN74_15845).
(6) D-Ribose 5-phosphate + D-Xylulose 5-phosphate <=> Sedoheptulose 7-phosphate + D-Glyceraldehyde 3-phosphate. Sedoheptulose 7-phosphate + D-Glyceraldehyde 3-phosphate <=> D-Ribose 5-phosphate + D-Xylulose 5-phosphate (R01641, EC 2.2.1.1). Catalysed by transketolase: tkt (ISN74_16010).
(7) Sedoheptulose 7-phosphate + D-Glyceraldehyde 3-phosphate <=> D-Erythrose 4-phosphate + D-Fructose 6-phosphate (R08575, EC 2.2.1.2). Catalysed by transaldolase: tal (ISN74_19145).
(8) D-Erythrose 4-phosphate + D-Xylulose 5-phosphate <=> D-Fructose 6-phosphate + D-Glyceraldehyde 3-phosphate. D-Fructose 6-phosphate + D-Glyceraldehyde 3-phosphate <=> D-Erythrose 4-phosphate + D-Xylulose 5-phosphate (R01067, EC 2.2.1.1). Catalysed by transketolase: tkt.
(9) D-Fructose 6-phosphate <=> alpha-D-Glucose 6-phosphate. alpha-D-Glucose 6-phosphate <=> D-Fructose 6-phosphate (R13199, EC 5.3.1.9). Catalysed by glucose-6-phosphate isomerase: pgi (ISN74_19140).
(10) alpha-D-Glucose 6-phosphate <=> beta-D-Glucose 6-phosphate (R02739, EC 5.3.1.9). Catalysed by glucose-6-phosphate isomerase: pgi.

Entner-Doudoroff pathway, glucose-6P => glyceraldehyde-3P + pyruvate (module M00008, complete in this genome):
(1) beta-D-Glucose 6-phosphate => D-Glucono-1,5-lactone 6-phosphate. Reaction R02736 (zwf), as in step 1 of module M00004.
(2) D-Glucono-1,5-lactone 6-phosphate => 6-Phospho-D-gluconate. Reaction R02035 (pgl), as in step 2 of module M00004.
(3) 6-Phospho-D-gluconate => 2-Dehydro-3-deoxy-6-phospho-D-gluconate. 6-Phospho-D-gluconate <=> 2-Dehydro-3-deoxy-6-phospho-D-gluconate + H2O (R02036, EC 4.2.1.12). Catalysed by phosphogluconate dehydratase: ISN74_20155.
(4) 2-Dehydro-3-deoxy-6-phospho-D-gluconate <=> D-Glyceraldehyde 3-phosphate + Pyruvate (R05605, EC 4.1.2.14). Catalysed by 2-dehydro-3-deoxyphosphogluconate aldolase / (4S)-4-hydroxy-2-oxoglutarate aldolase: eda (ISN74_20150).

Further reactions:
- D-Fructose 6-phosphate => D-Fructose 1,6-bisphosphate. ATP + D-Fructose 6-phosphate <=> ADP + D-Fructose 1,6-bisphosphate (R00756, EC 2.7.1.11). Catalysed by ATP-dependent phosphofructokinase / diphosphate-dependent phosphofructokinase: ISN74_02085.
- D-Fructose 1,6-bisphosphate <=> D-Glyceraldehyde 3-phosphate. D-Fructose 1,6-bisphosphate <=> Glycerone phosphate + D-Glyceraldehyde 3-phosphate (R01068, EC 4.1.2.13). Catalysed by fructose-bisphosphate aldolase, class I: ISN74_16020; fructose-bisphosphate aldolase, class I: ISN74_05895.
- D-Ribose 5-phosphate <=> 5-Phospho-alpha-D-ribose 1-diphosphate. ATP + D-Ribose 5-phosphate <=> AMP + 5-Phospho-alpha-D-ribose 1-diphosphate (R01049, EC 2.7.6.1). Catalysed by ribose-phosphate pyrophosphokinase: ISN74_14555.
- D-Fructose 6-phosphate <=> D-Fructose 1,6-bisphosphate. Diphosphate + D-Fructose 6-phosphate <=> Orthophosphate + D-Fructose 1,6-bisphosphate (R00764, EC 2.7.1.90). Catalysed by ATP-dependent phosphofructokinase / diphosphate-dependent phosphofructokinase: ISN74_02085.
- D-Fructose 1,6-bisphosphate => D-Fructose 6-phosphate. D-Fructose 1,6-bisphosphate + H2O <=> D-Fructose 6-phosphate + Orthophosphate (R00762, EC 3.1.3.11). Catalysed by fructose-1,6-bisphosphatase I: ISN74_20400.
- alpha-D-Glucose 6-phosphate <=> beta-D-Fructose 6-phosphate (R02740, EC 5.3.1.9). Catalysed by glucose-6-phosphate isomerase: pgi.
- D-Gluconic acid => 6-Phospho-D-gluconate. ATP + D-Gluconic acid <=> ADP + 6-Phospho-D-gluconate (R01737, EC 2.7.1.12). Catalysed by gluconokinase: ISN74_16975.
- D-Gluconic acid <=> 2-Keto-D-gluconic acid. D-Gluconic acid + NADP+ <=> 2-Keto-D-gluconic acid + NADPH + H+ (R01739, EC 1.1.1.215). Catalysed by glyoxylate/hydroxypyruvate/2-ketogluconate reductase: ISN74_11765.
- D-Ribose <=> D-Ribose 5-phosphate. ATP + D-Ribose <=> ADP + D-Ribose 5-phosphate (R01051, EC 2.7.1.15). Catalysed by ribokinase: rbsK (ISN74_20525).
- alpha-D-Ribose 1-phosphate <=> D-Ribose 5-phosphate (R01057, EC 5.4.2.2). Catalysed by phosphoglucomutase: ISN74_09055, ISN74_09615; phosphomannomutase / phosphoglucomutase: ISN74_00535, ISN74_16795.
- Deoxyribose <=> 2-Deoxy-D-ribose 5-phosphate. 2-Deoxy-D-ribose 5-phosphate + ADP <=> Deoxyribose + ATP (R02750, EC 2.7.1.15). Catalysed by ribokinase: rbsK.
- D-Ribose 1,5-bisphosphate => 5-Phospho-alpha-D-ribose 1-diphosphate. D-Ribose 1,5-bisphosphate + ATP <=> 5-Phospho-alpha-D-ribose 1-diphosphate + ADP (R06836, EC 2.7.4.23). Catalysed by ribose 1,5-bisphosphokinase: phnN (ISN74_20830).

Modules complete in this genome:
- Pentose phosphate pathway (Pentose phosphate cycle) (M00004)
- PRPP biosynthesis, ribose-5P => PRPP (M00005)
- Pentose phosphate pathway, oxidative phase, glucose-6P => ribulose-5P (M00006)
- Pentose phosphate pathway, non-oxidative phase, fructose-6P => ribose-5P (M00007)
- Entner-Doudoroff pathway, glucose-6P => glyceraldehyde-3P + pyruvate (M00008)
